Pathway: Phenylalanine metabolism - Bacillus wiedmannii
KEGG pathway bwd00360
Organism: Bacillus wiedmannii (Prokaryotes > Bacteria > Bacilli > Bacillus)
Derived from the reference map by orthology, which does not show that the pathway is active here.
Class: Metabolism > Amino acid metabolism

[Reactions]
- (3S)-3-Hydroxyadipyl-CoA => 3-Oxoadipyl-CoA. (3S)-3-Hydroxyadipyl-CoA + NAD+ <=> 3-Oxoadipyl-CoA + NADH + H+ (R06941, EC 1.1.1.157). Catalysed by 3-hydroxybutyryl-CoA dehydrogenase: CT694_28720.
- Phenylpyruvate <=> L-Phenylalanine. L-Phenylalanine + 2-Oxoglutarate <=> Phenylpyruvate + L-Glutamate (R00694, EC 2.6.1.1, 2.6.1.9). Catalysed by aspartate aminotransferase: CT694_08545; histidinol-phosphate aminotransferase: CT694_08400, CT694_15785.
- Phenylpyruvate => 2-Hydroxyphenylacetate. Phenylpyruvate + Oxygen <=> 2-Hydroxyphenylacetate + CO2 (R01372, EC 1.13.11.27). Catalysed by 4-hydroxyphenylpyruvate dioxygenase: hppD (CT694_01330).
- D-Phenylalanine <=> Phenylpyruvate. D-Phenylalanine + 2-Oxoglutarate <=> Phenylpyruvate + D-Glutamate (R01582, EC 2.6.1.21). Catalysed by D-alanine transaminase: dat (CT694_11980), CT694_28150.
- L-Phenylalanine => Phenylpyruvate. L-Phenylalanine + H2O + Oxygen <=> Phenylpyruvate + Ammonia + Hydrogen peroxide (R00689, EC 1.4.3.2). Catalysed by L-amino-acid oxidase: CT694_10540, CT694_11000.
- 2-Phenylacetamide => Phenylacetic acid. 2-Phenylacetamide + H2O <=> Phenylacetic acid + Ammonia (R02540, EC 3.5.1.4). Catalysed by amidase: CT694_10525, CT694_11220, CT694_13670.
- L-Phenylalanine => L-Tyrosine. Tetrahydrobiopterin + L-Phenylalanine + Oxygen <=> Dihydrobiopterin + L-Tyrosine + H2O (R01795, EC 1.14.16.1). Catalysed by phenylalanine-4-hydroxylase: CT694_23410.
- Phenylethyl alcohol <=> Phenylacetaldehyde. Phenylethyl alcohol + NAD+ <=> Phenylacetaldehyde + NADH + H+ (R02611, EC 1.1.1.90). Catalysed by aryl-alcohol dehydrogenase: CT694_19385.
